Organism: Vitis vinifera
Source: GrapeCyc enzyme list, placed on PMN pathways by enzyme name (computationally predicted pathway/genome database)

Reactions in order:
1. L-serine <=> D-serine (EC 5.1.1.10, 5.1.1.18)
   enzyme: serine racemase, encoded by Vitvi02g00339

Genes (1): Vitvi02g00339

This is the pathway serine racemization

Identifier: PWY-8140
Pathway class: Other Amino Acid Biosynthesis
Evidence in the reference record: experimental
